Pentose phosphate pathway in Tenacibaculum piscium

Class: Carbohydrate degradation. Proteins placed by automatic annotation (unreviewed entries).

Sub-pathway: D-glyceraldehyde 3-phosphate and beta-D-fructose 6-phosphate from D-ribose 5-phosphate and D-xylulose 5-phosphate (non-oxidative stage)
Step 2 of 3: transaldolase (EC 2.2.1.2). Genes: tal (TNO020_20071, A0A2H1YFY4)
  D-sedoheptulose 7-phosphate + D-glyceraldehyde 3-phosphate = D-erythrose 4-phosphate + beta-D-fructose 6-phosphate [RHEA:17053]
